EMBL GEMs Chryseobacterium piperi CTM: Alternate Carbon Metabolism
Organism: Chryseobacterium piperi CTM
80 reactions and 68 genes.
The model file names no subsystems; reactions are grouped by the subsystem or pathway that their identifiers have in BiGG, VMH, KEGG or MetaCyc, so a group may be only a fragment of its pathway.

- H+ + NADH + 2-Dehydro-D-gluconate => D-Gluconate + NAD+ in the cytosol. 2-dehydro-D-gluconate reductase (NADH), encoded by WP_034686886.1.
- 5-Dehydro-D-gluconate + H+ + NADPH <=> D-Gluconate + NADP+ in the cytosol. 5-dehydro-D-gluconate reductase (EC 1.1.1.69), encoded by WP_034682713.1 or WP_034685375.1 or WP_034685398.1.
- H+ + NADPH + 2-Dehydro-D-gluconate => D-Gluconate + NADP+ in the cytosol. 2-dehydro-D-gluconate reductase (NADPH) (EC 1.1.1.215), encoded by WP_034686886.1.
- D-Ribulose 5-phosphate <=> D-Arabinose 5-phosphate in the cytosol. Arabinose-5-phosphate isomerase (EC 5.3.1.13), encoded by WP_034681885.1.
- 1,4-alpha-D-glucan => Maltohexaose in the cytosol. Alpha-amylase, encoded by WP_034685237.1.
- Maltose + Maltohexaose => D-Glucose + Maltoheptaose in the cytosol. Amylomaltase (maltohexaose) (EC 2.4.1.25), encoded by WP_034685607.1.
- H2O + Maltoheptaose => D-Glucose + Maltohexaose in the cytosol. Maltodextrin glucosidase (maltoheptaose) (EC 3.2.1.20), encoded by WP_034685627.1 or WP_034687165.1.
- H2O + Maltohexaose => D-Glucose + Maltopentaose in the cytosol. Maltodextrin glucosidase (maltohexaose) (EC 3.2.1.20), encoded by WP_034685627.1 or WP_034687165.1.
- Maltose + Maltopentaose => D-Glucose + Maltohexaose in the cytosol. Amylomaltase (maltopentaose) (EC 2.4.1.25), encoded by WP_034685607.1.
- H2O + Maltopentaose => D-Glucose + Maltotetraose in the cytosol. Maltodextrin glucosidase (maltopentaose) (EC 3.2.1.74), encoded by WP_034685627.1 or WP_034687165.1.
- Maltose + Maltotetraose => D-Glucose + Maltopentaose in the cytosol. Amylomaltase (maltotetraose) (EC 2.4.1.25), encoded by WP_034685607.1.
- H2O + Maltotetraose => D-Glucose + Maltotriose in the cytosol. Maltodextrin glucosidase (maltotetraose), encoded by WP_034685627.1 or WP_034687165.1.
- Maltose + Maltotriose => D-Glucose + Maltotetraose in the cytosol. Amylomaltase (maltotriose) (EC 2.4.1.25), encoded by WP_034685607.1.
- Maltotetraose => Maltosyltrehalose in the cytosol. Maltooligosyltrehalose synthase (maltotetraose), no gene assigned.
- H2O + Maltosyltrehalose => Maltose + Trehalose in the cytosol. Maltooligosyltrehalose trehalohydrolase (maltosyltrehalose), encoded by WP_034681489.1.
- H2O + Trehalose => 2 D-Glucose in the cytosol. Alpha,alpha-trehalase (EC 3.2.1.28), encoded by WP_034686093.1.
- H2O + Maltotriose => D-Glucose + Maltose in the cytosol. Maltodextrin glucosidase (maltotriose) (EC 3.2.1.20), encoded by WP_034685627.1 or WP_034687165.1.
- N-acetylmuramate 6-phosphate + H2O => N-Acetyl-D-glucosamine 6-phosphate + D-Lactate in the cytosol. N-acetylmuramate 6-phosphate hydrolase (EC 4.2.1.126), no gene assigned.
- N-Acetyl-D-glucosamine 6-phosphate + H2O => Acetate + D-Glucosamine 6-phosphate in the cytosol. N-acetylglucosamine-6-phosphate deacetylase (EC 3.5.1.25), encoded by WP_051887140.1.
- D-Glucosamine 6-phosphate + H2O => D-Fructose 6-phosphate + Ammonium in the cytosol. Glucosamine-6-phosphate deaminase (EC 3.5.99.6), encoded by WP_034680622.1.
- D-Mannose 6-phosphate <=> D-Fructose 6-phosphate in the cytosol. Mannose-6-phosphate isomerase (EC 5.3.1.8), encoded by WP_034680542.1.
- H2O + NADP+ + Propanal => 2 H+ + NADPH + Propionate (n-C3:0) in the cytosol. Aldehyde dehydrogenase (propanal, NADP), encoded by WP_034686182.1.
- ATP + CoA + Propionate (n-C3:0) => ADP + Phosphate + Propanoyl-CoA in the cytosol. Acetate-CoA ligase (ADP-forming) (EC 6.2.1.13), encoded by WP_034683216.1.
- H2O + Oxaloacetate + Propanoyl-CoA => 2-Methylcitrate + CoA + H+ in the cytosol. 2-methylcitrate synthase (EC 2.3.3.5), encoded by WP_034683440.1.
- 2-Methylcitrate => Cis-2-Methylaconitate + H2O in the cytosol. 2-methylcitrate dehydratase (EC 4.2.1.79), encoded by WP_034683442.1.
- Cis-2-Methylaconitate + H2O <=> Methylisocitrate in the cytosol. 2-methylisocitrate dehydratase (EC 4.2.1.99), encoded by WP_034684155.1 or WP_034684962.1.
- Methylisocitrate <=> Pyruvate + Succinate in the cytosol. Methylisocitrate lyase (EC 4.1.3.30), encoded by WP_034683437.1.
- D Arabinose <=> D-Ribulose in the cytosol. L-fucose isomerase (EC 5.3.1.3), encoded by WP_034688036.1.
- H2O + Cyclic diguanosine monophosphate => H+ + 5-Phosphoguanylyl(3->5)guanosine in the cytosol. 3,5-cyclic-nucleotide phosphodiesterase, encoded by WP_034682830.1 or WP_034684777.1 or WP_034685870.1.
- ATP + Deoxyribose => 2-Deoxy-D-ribose 5-phosphate + ADP + H+ in the cytosol. Deoxyribokinase (EC 2.7.1.15), encoded by WP_034682557.1.
- 2-Deoxy-D-ribose 5-phosphate => Acetaldehyde + Glyceraldehyde 3-phosphate in the cytosol. Deoxyribose-phosphate aldolase (EC 4.1.2.4), encoded by WP_034683769.1.
- Acetaldehyde + H2O + NAD+ => Acetate + 2 H+ + NADH in the cytosol. Aldehyde dehydrogenase (acetaldehyde, NAD) (EC 1.2.1.5), encoded by WP_034681764.1 or WP_034685030.1 or WP_034686182.1 or WP_034686900.1 or WP_034687779.1.
- Acetaldehyde + H2O + NADP+ => Acetate + 2 H+ + NADPH in the cytosol. Aldehyde dehydrogenase (acetaldehyde, NADP) (EC 1.2.1.5), encoded by WP_034686182.1.
- D-Tagatose 1,6-biphosphate <=> Dihydroxyacetone phosphate + Glyceraldehyde 3-phosphate in the cytosol. Tagatose-bisphosphate aldolase (EC 4.1.2.40), no gene assigned.
- Dihydroxyacetone phosphate + H2O => Dihydroxyacetone + Phosphate in the cytosol. Alkaline phosphatase (EC 3.1.3.2), encoded by WP_034682706.1 or WP_034687553.1.
- Glycerol 3-phosphate + NADP+ <=> Dihydroxyacetone phosphate + H+ + NADPH in the cytosol. Glycerol-3-phosphate dehydrogenase (NADP) (EC 1.1.1.94), encoded by WP_051887192.1.
- D-tartrate => H2O + Oxaloacetate in the cytosol. D(-)-tartrate dehydratase (EC 4.2.1.81), encoded by WP_034681485.1.
- Alpha-D-Galactose 1-phosphate + H2O => D-Galactose + Phosphate in the periplasm. D-galactose 1-phosphatase (EC 3.1.3.94), encoded by WP_034681791.1.
- H2O + Melibiose => D-Galactose + D-Glucose in the cytosol. A-galactosidase (melibiose) (EC 3.2.1.22), encoded by WP_034687165.1.
- ATP + D-Galactose <=> ADP + Alpha-D-Galactose 1-phosphate + H+ in the cytosol. Galactokinase (EC 2.7.1.6), encoded by WP_034688263.1.
- Alpha-D-Galactose 1-phosphate + UDPglucose <=> D-Glucose 1-phosphate + UDPgalactose in the cytosol. UDPglucose--hexose-1-phosphate uridylyltransferase (EC 2.7.7.12), encoded by WP_034688260.1.
- D-Glucose 1-phosphate <=> D-Glucose 6-phosphate in the cytosol. Phosphoglucomutase (EC 5.4.2.5), encoded by WP_034682869.1 or WP_034685765.1.
- UDPglucose <=> UDPgalactose in the cytosol. UDPglucose 4-epimerase (EC 5.1.3.2), encoded by WP_034682609.1 or WP_034682758.1 or WP_034683291.1 or WP_034687614.1.
- Galactitol 1-phosphate + NAD+ <=> H+ + NADH + D-Tagatose 6-phosphate in the cytosol. Galactitol-1-phosphate dehydrogenase (EC 1.1.1.251, 1.1.1.), no gene assigned.
- ATP + D-Tagatose 6-phosphate => ADP + H+ + D-Tagatose 1,6-biphosphate in the cytosol. Phosphofructokinase (EC 2.7.1.56), encoded by WP_034683698.1.
- ATP + Glycerol => ADP + Glycerol 3-phosphate + H+ in the cytosol. Glycerol kinase (EC 2.7.1.30), encoded by WP_034684818.1.
- D-Glucuronate <=> D-Fructuronate in the cytosol. Glucuronate isomerase (D-glucuronate) (EC 5.3.1.12), encoded by WP_034685399.1.
- D-Mannonate + NAD+ <=> D-Fructuronate + H+ + NADH in the cytosol. Mannonate oxidoreductase (EC 1.1.1.57), encoded by WP_034686220.1.
- D-Galacturonate <=> D-Tagaturonate in the cytosol. Glucuronate isomerase (D-galacturonate) (EC 5.3.1.12), encoded by WP_034685399.1.
- ATP + D-Mannose => ADP + H+ + D-Mannose 6-phosphate in the cytosol. Hexokinase (D-mannose:ATP) (EC 2.7.1.7), no gene assigned.
- D-Mannose 1-phosphate <=> D-Mannose 6-phosphate in the cytosol. Phosphomannomutase (EC 5.4.2.8), encoded by WP_034680542.1 or WP_034681270.1 or WP_034685130.1.
- Hydroxypyruvate <=> 2-Hydroxy-3-oxopropanoate in the cytosol. Hydroxypyruvate isomerase (EC 5.3.1.22), no gene assigned.
- 2-Hydroxy-3-oxopropanoate + H+ + NADH <=> (R)-Glycerate + NAD+ in the cytosol. Tartronate semialdehyde reductase (EC 1.1.1.60), encoded by WP_034685404.1.
- H+ + Hydroxypyruvate + NADH => (R)-Glycerate + NAD+ in the cytosol. Hydroxypyruvate reductase (NADH) (EC 1.1.1.81), encoded by WP_034682973.1 or WP_034686886.1.
- H+ + Hydroxypyruvate + NADPH => (R)-Glycerate + NADP+ in the cytosol. Hydroxypyruvate reductase (NADPH) (EC 1.1.1.81), encoded by WP_034686886.1.
- H2O + Lactose => D-Galactose + D-Glucose in the cytosol. B-galactosidase (EC 3.2.1.23), encoded by WP_034681323.1 or WP_034685395.1 or WP_034686045.1.
- H2O + Lactose => D-Galactose + D-Glucose in the periplasm. B-galactosidase (EC 3.2.1.23), encoded by WP_034686045.1.
- H2O + L-Lactaldehyde + NAD+ => 2 H+ + L-Lactate + NADH in the cytosol. Lactaldehyde dehydrogenase (EC 1.2.1.22), encoded by WP_034685030.1 or WP_034686182.1.
- H+ + L-Lactaldehyde + NADH <=> (S)-Propane-1,2-diol + NAD+ in the cytosol. Lacaldehyde reductase (S-propane-1,2-diol forming) (EC 1.1.1.77), encoded by WP_034681764.1.
- D-Malate + NAD+ => CO2 + NADH + Pyruvate in the cytosol. Malate decarboxylating oxidoreductase (decarboxylating) (EC 1.1.1.83), no gene assigned.
- Succinyl-CoA => (S)-Methylmalonyl-CoA in the cytosol. Methylmalonyl-CoA mutase, encoded by WP_034686843.1.
- (R)-Methylmalonyl-CoA <=> (S)-Methylmalonyl-CoA in the cytosol. Methylmalonyl-CoA epimerase (EC 5.1.99.1), encoded by WP_034686467.1.
- Succinyl-CoA => (R)-Methylmalonyl-CoA in the cytosol. Methylmalonyl-CoA mutase (EC 5.4.99.2), encoded by WP_034686843.1 or WP_034687637.1.
- D-Mannonate => 2-Dehydro-3-deoxy-D-gluconate + H2O in the cytosol. D-mannonate hydrolyase (EC 4.2.1.8), encoded by WP_034685430.1.
- 2-Dehydro-3-deoxy-D-gluconate + ATP => 2-Dehydro-3-deoxy-D-gluconate 6-phosphate + ADP + H+ in the cytosol. 2-dehydro-3-deoxygluconokinase (EC 2.7.1.45), encoded by WP_034685397.1.
- ATP + CoA + Phenylacetic acid => AMP + Phenylacetyl-CoA + Diphosphate in the cytosol. Phenylacetate-CoA ligase (EC 6.2.1.30), encoded by WP_034687337.1.
- H+ + NADPH + O2 + Phenylacetyl-CoA => H2O + NADP+ + Ring 1,2-epoxyphenylacetyl-CoA in the cytosol. Ring 1,2-phenylacetyl-CoA epoxidase (NADPH), no gene assigned.
- Ring 1,2-epoxyphenylacetyl-CoA <=> 2-oxepin-2(3H)-ylideneacetyl-CoA in the cytosol. Ring 1,2-epoxyphenylacetyl-CoA isomerase (oxepin-CoA forming), encoded by WP_034687325.1.
- 2-oxepin-2(3H)-ylideneacetyl-CoA + 2 H2O + NADP+ => 3-oxo-5,6-dehydrosuberyl-CoA + 2 H+ + NADPH in the cytosol. Oxepin-CoA hydrolase/ 3-oxo-5,6-dehydrosuberyl-CoA semialdehyde dehydrogenase (NADP+), encoded by WP_034687309.1.
- 3-oxo-5,6-dehydrosuberyl-CoA + CoA => 2,3-dehydroadipyl-CoA + Acetyl-CoA in the cytosol. 3-oxo-5,6-dehydrosuberyl-CoA thiolase (EC 2.3.1.223), encoded by WP_034687325.1 and WP_034687363.1.
- 2,3-dehydroadipyl-CoA + H2O <=> (3S)-3-Hydroxyadipyl-CoA in the cytosol. 2,3-dehydroadipyl-CoA hydratase (EC 4.2.1.17), no gene assigned.
- (3S)-3-Hydroxyadipyl-CoA + NAD+ <=> H+ + NADH + 3-Oxoadipyl-CoA in the cytosol. 3-hydroxyadipyl-CoA dehydrogenase (NAD+) (EC 1.1.1.35), no gene assigned.
- 2-Phosphoglycolate + H2O => Glycolate + Phosphate in the cytosol. Phosphoglycolate phosphatase (EC 3.1.3.18), encoded by WP_034681295.1 or WP_034682837.1.
- ATP + D-Ribose => ADP + H+ + Alpha-D-Ribose 5-phosphate in the cytosol. Ribokinase (EC 2.7.1.15), encoded by WP_034682557.1.
- H2O + Sucrose => D-Fructose + D-Glucose in the cytosol. Sucrose hydrolyzing enzyme (EC 3.2.1.48), encoded by WP_034685627.1.
- ATP + D-Fructose => ADP + D-Fructose 6-phosphate + H+ in the cytosol. Hexokinase (D-fructose:ATP) (EC 2.7.1.4), encoded by WP_034682848.1.
- H2O + Alpha,alpha'-Trehalose 6-phosphate => D-Glucose 6-phosphate + D-Glucose in the cytosol. Trehalose-6-phosphate hydrolase (EC 3.2.1.93), encoded by WP_034685627.1 or WP_034686161.1.
- H2O + Trehalose => 2 D-Glucose in the periplasm. Alpha,alpha-trehalase (periplasm) (EC 3.2.1.28), encoded by WP_034686093.1.
- D-Xylose <=> D-Xylulose in the cytosol. Xylose isomerase (EC 5.3.1.5), no gene assigned.
- ATP + D-Xylulose => ADP + H+ + D-Xylulose 5-phosphate in the cytosol. Xylulokinase (EC 2.7.1.17), no gene assigned.

Genes: WP_034686886.1, WP_034682713.1, WP_034685375.1, WP_034685398.1, WP_034681885.1, WP_034685237.1, WP_034683216.1, WP_051887140.1, WP_034681764.1, WP_034685030.1, WP_034686182.1, WP_034686900.1, WP_034687779.1, WP_034682706.1, WP_034687553.1, WP_034685607.1, WP_034688036.1, WP_034682830.1, WP_034684777.1, WP_034685870.1, WP_034685397.1, WP_034682557.1, WP_034683769.1, WP_034681485.1, WP_051887192.1, WP_034680622.1, WP_034681791.1, WP_034688263.1, WP_034687165.1, WP_034684818.1, WP_034685399.1, WP_034682848.1, WP_034682973.1, WP_034681323.1, WP_034685395.1, WP_034686045.1, WP_034680542.1, WP_034686220.1, WP_034683442.1, WP_034683437.1, WP_034683440.1, WP_034684155.1, WP_034684962.1, WP_034685627.1, WP_034686467.1, WP_034686843.1, WP_034687637.1, WP_034685430.1, WP_034681489.1, WP_034687309.1, WP_034687325.1, WP_034687363.1, WP_034687337.1, WP_034683698.1, WP_034681295.1, WP_034682837.1, WP_034682869.1, WP_034685765.1, WP_034681270.1, WP_034685130.1, WP_034686161.1, WP_034686093.1, WP_034685404.1, WP_034682609.1, WP_034682758.1, WP_034683291.1, WP_034687614.1, WP_034688260.1